Transport in unclassified Lachnospiraceae (metagenomic species pangenome msp_0816c)
Subsystem of Gut microbiome atlas model msp_0816c, a genome-scale metabolic model of unclassified Lachnospiraceae (metagenomic species pangenome msp_0816c). It holds 157 reactions.
The model file names no subsystems; reactions are grouped by the subsystem or pathway that their identifiers have in BiGG, VMH, KEGG or MetaCyc, so a group may be only a fragment of its pathway.

reaction | equation | compartment | EC | gene rule | PMID
t_Cl | Cl- [boundary] <-> Cl- [cytosol] | several | - | - | -
t_Sulfate | Sulfate [boundary] <-> Sulfate [cytosol] | several | - | - | -
t_Cu2+ | Cu2+ [boundary] <-> Cu2+ [cytosol] | several | - | - | -
t_Mg | Mg [boundary] <-> Mg [cytosol] | several | - | - | -
t_Ca2+ | Ca2+ [boundary] <-> Ca2+ [cytosol] | several | - | - | -
t_NH3 | NH3 [boundary] <-> NH3 [cytosol] | several | - | - | -
t_H2O | H2O [boundary] <-> H2O [cytosol] | several | - | - | -
t_Biomass | Biomass [boundary] <-> Biomass [cytosol] | several | - | - | -
t_Butyrate | Butyrate [boundary] <-> Butyrate [cytosol] | several | - | - | -
t_D-Lactate | D-Lactate [boundary] <-> D-Lactate [cytosol] | several | - | - | -
t_Ethanol | Ethanol [boundary] <-> Ethanol [cytosol] | several | - | - | -
t_Formate | Formate [boundary] <-> Formate [cytosol] | several | - | - | -
t_H2 | H2 [boundary] <-> H2 [cytosol] | several | - | - | -
t_Nitrite | Nitrite [boundary] <-> Nitrite [cytosol] | several | - | - | -
t_Phosphate | Phosphate [boundary] <-> Phosphate [cytosol] | several | - | - | -
t_Propionate | Propionate [boundary] <-> Propionate [cytosol] | several | - | - | -
t_O2 | O2 [boundary] <-> O2 [cytosol] | several | - | - | -
t_D-Glucose | D-Glucose [boundary] <-> D-Glucose [cytosol] | several | - | - | -
t_CO2 | CO2 [boundary] <-> CO2 [cytosol] | several | - | - | -
t_Acetate | Acetate [boundary] <-> Acetate [cytosol] | several | - | - | -
t_Succinate | Succinate [boundary] <-> Succinate [cytosol] | several | - | - | -
t_H2S | H2S [boundary] <-> H2S [cytosol] | several | - | - | -
t_Fe2 | Fe2+ [boundary] <-> Fe2+ [cytosol] | several | - | - | -
t_fe3 | fe3 [boundary] <-> fe3 [cytosol] | several | - | - | -
t_Acetaldehyde | Acetaldehyde [boundary] <-> Acetaldehyde [cytosol] | several | - | - | -
t_Adenosine | Adenosine [boundary] <-> Adenosine [cytosol] | several | - | - | -
t_AMP | AMP [boundary] <-> AMP [cytosol] | several | - | - | -
t_Amylotriose | Amylotriose [boundary] <-> Amylotriose [cytosol] | several | - | - | -
t_BIOT | BIOT [boundary] <-> BIOT [cytosol] | several | - | - | -
t_Choline | Choline [boundary] <-> Choline [cytosol] | several | - | - | -
t_Cytidine | Cytidine [boundary] <-> Cytidine [cytosol] | several | - | - | -
t_Cytosine | Cytosine [boundary] <-> Cytosine [cytosol] | several | - | - | -
t_DAlanine | D-Alanine [boundary] <-> D-Alanine [cytosol] | several | - | - | -
t_Deoxyadenosine | Deoxyadenosine [boundary] <-> Deoxyadenosine [cytosol] | several | - | - | -
t_Deoxycytidine | Deoxycytidine [boundary] <-> Deoxycytidine [cytosol] | several | - | - | -
t_Deoxyguanosine | Deoxyguanosine [boundary] <-> Deoxyguanosine [cytosol] | several | - | - | -
t_Deoxyinosine | Deoxyinosine [boundary] <-> Deoxyinosine [cytosol] | several | - | - | -
t_Deoxyuridine | Deoxyuridine [boundary] <-> Deoxyuridine [cytosol] | several | - | - | -
t_DRibose | D-Ribose [boundary] <-> D-Ribose [cytosol] | several | - | - | -
t_DSerine | D-Serine [boundary] <-> D-Serine [cytosol] | several | - | - | -
t_Glycerol | Glycerol [boundary] <-> Glycerol [cytosol] | several | - | - | -
t_GSH | GSH [boundary] <-> GSH [cytosol] | several | - | - | -
t_Guanine | Guanine [boundary] <-> Guanine [cytosol] | several | - | - | -
t_H2S2O3 | H2S2O3 [boundary] <-> H2S2O3 [cytosol] | several | - | - | -
t_Heme | Heme [boundary] <-> Heme [cytosol] | several | - | - | -
t_Homocysteine | Homocysteine [boundary] <-> Homocysteine [cytosol] | several | - | - | -
t_HYXN | HYXN [boundary] <-> HYXN [cytosol] | several | - | - | -
t_Inosine | Inosine [boundary] <-> Inosine [cytosol] | several | - | - | -
t_LACT | LACT [boundary] <-> LACT [cytosol] | several | - | - | -
t_LAlanine | L-Alanine [boundary] <-> L-Alanine [cytosol] | several | - | - | -
t_LArabinose | L-Arabinose [boundary] <-> L-Arabinose [cytosol] | several | - | - | -
t_LArginine | L-Arginine [boundary] <-> L-Arginine [cytosol] | several | - | - | -
t_LAsparagine | L-Asparagine [boundary] <-> L-Asparagine [cytosol] | several | - | - | -
t_LAspartate | L-Aspartate [boundary] <-> L-Aspartate [cytosol] | several | - | - | -
t_LCysteine | L-Cysteine [boundary] <-> L-Cysteine [cytosol] | several | - | - | -
t_LGlutamate | L-Glutamate [boundary] <-> L-Glutamate [cytosol] | several | - | - | -
t_LGlutamine | L-Glutamine [boundary] <-> L-Glutamine [cytosol] | several | - | - | -
t_LHistidine | L-Histidine [boundary] <-> L-Histidine [cytosol] | several | - | - | -
t_LInositol | L-Inositol [boundary] <-> L-Inositol [cytosol] | several | - | - | -
t_LIsoleucine | L-Isoleucine [boundary] <-> L-Isoleucine [cytosol] | several | - | - | -
t_LLeucine | L-Leucine [boundary] <-> L-Leucine [cytosol] | several | - | - | -
t_LLysine | L-Lysine [boundary] <-> L-Lysine [cytosol] | several | - | - | -
t_LMethionine | L-Methionine [boundary] <-> L-Methionine [cytosol] | several | - | - | -
t_LPhenylalanine | L-Phenylalanine [boundary] <-> L-Phenylalanine [cytosol] | several | - | - | -
t_LThreonine | L-Threonine [boundary] <-> L-Threonine [cytosol] | several | - | - | -
t_LTryptophan | L-Tryptophan [boundary] <-> L-Tryptophan [cytosol] | several | - | - | -
t_LTyrosine | L-Tyrosine [boundary] <-> L-Tyrosine [cytosol] | several | - | - | -
t_LValine | L-Valine [boundary] <-> L-Valine [cytosol] | several | - | - | -
t_Maltose | Maltose [boundary] <-> Maltose [cytosol] | several | - | - | -
t_Niacin | Niacin [boundary] <-> Niacin [cytosol] | several | - | - | -
t_Ornithine | Ornithine [boundary] <-> Ornithine [cytosol] | several | - | - | -
t_PPi | PPi [boundary] <-> PPi [cytosol] | several | - | - | -
t_Pyridoxol | Pyridoxol [boundary] <-> Pyridoxol [cytosol] | several | - | - | -
t_XAN | XAN [boundary] <-> XAN [cytosol] | several | - | - | -
t_1,3Propanediol | 1,3-Propanediol [boundary] <-> 1,3-Propanediol [cytosol] | several | - | - | -
t_5Deoxyadenosine | 5'-Deoxyadenosine [boundary] <-> 5'-Deoxyadenosine [cytosol] | several | - | - | -
t_Acetoacetate | Acetoacetate [boundary] <-> Acetoacetate [cytosol] | several | - | - | -
t_Calomide | Calomide [boundary] <-> Calomide [cytosol] | several | - | - | -
t_Cbl | Cbl [boundary] <-> Cbl [cytosol] | several | - | - | -
t_Citrate | Citrate [boundary] <-> Citrate [cytosol] | several | - | - | -
t_CysGly | Cys-Gly [boundary] <-> Cys-Gly [cytosol] | several | - | - | -
t_Glycine | Glycine [boundary] <-> Glycine [cytosol] | several | - | - | -
t_Glycolaldehyde | Glycolaldehyde [boundary] <-> Glycolaldehyde [cytosol] | several | - | - | -
t_LProline | L-Proline [boundary] <-> L-Proline [cytosol] | several | - | - | -
t_Maltohexaose | Maltohexaose [boundary] <-> Maltohexaose [cytosol] | several | - | - | -
t_Methanol | Methanol [boundary] <-> Methanol [cytosol] | several | - | - | -
t_NAcetylDglucosamine | N-Acetyl-D-glucosamine [boundary] <-> N-Acetyl-D-glucosamine [cytosol] | several | - | - | -
t_PM | PM [boundary] <-> PM [cytosol] | several | - | - | -
t_Putrescine | Putrescine [boundary] <-> Putrescine [cytosol] | several | - | - | -
t_Pyridoxal | Pyridoxal [boundary] <-> Pyridoxal [cytosol] | several | - | - | -
t_Riboflavin | Riboflavin [boundary] <-> Riboflavin [cytosol] | several | - | - | -
t_Sorbitol | Sorbitol [boundary] <-> Sorbitol [cytosol] | several | - | - | -
t_Spermidine | Spermidine [boundary] <-> Spermidine [cytosol] | several | - | - | -
t_Sucrose | Sucrose [boundary] <-> Sucrose [cytosol] | several | - | - | -
t_Taurine | Taurine [boundary] <-> Taurine [cytosol] | several | - | - | -
t_Thiamin | Thiamin [boundary] <-> Thiamin [cytosol] | several | - | - | -
t_Tryptamine | Tryptamine [boundary] <-> Tryptamine [cytosol] | several | - | - | -
t_Tyramine | Tyramine [boundary] <-> Tyramine [cytosol] | several | - | - | -
t_Uracil | Uracil [boundary] <-> Uracil [cytosol] | several | - | - | -
t_Uridine | Uridine [boundary] <-> Uridine [cytosol] | several | - | - | -
t_Mn2+ | Mn2+ [boundary] <-> Mn2+ [cytosol] | several | - | - | -
t_Formaldehyde | Formaldehyde [boundary] <-> Formaldehyde [cytosol] | several | - | - | -
t_Fumarate | Fumarate [boundary] <-> Fumarate [cytosol] | several | - | - | -
t_Oxidized glutathione | Oxidized glutathione [boundary] <-> Oxidized glutathione [cytosol] | several | - | - | -
t_Adenine | Adenine [boundary] <-> Adenine [cytosol] | several | - | - | -
t_Nicotinamide | Nicotinamide [boundary] <-> Nicotinamide [cytosol] | several | - | - | -
t_4-Hydroxybenzoate | 4-Hydroxybenzoate [boundary] <-> 4-Hydroxybenzoate [cytosol] | several | - | - | -
t_Co2+ | Co2+ [boundary] <-> Co2+ [cytosol] | several | - | - | -
t_D-Arabinose | D-Arabinose [boundary] <-> D-Arabinose [cytosol] | several | - | - | -
t_D-Glutamate | D-Glutamate [boundary] <-> D-Glutamate [cytosol] | several | - | - | -
t_Chorismate | Chorismate [boundary] <-> Chorismate [cytosol] | several | - | - | -
t_Folate | Folate [boundary] <-> Folate [cytosol] | several | - | - | -
t_N-Acetyl-D-mannosamine | N-Acetyl-D-mannosamine [boundary] <-> N-Acetyl-D-mannosamine [cytosol] | several | - | - | -
t_Siroheme | Siroheme [boundary] <-> Siroheme [cytosol] | several | - | - | -
t_Menaquinone 7 | Menaquinone 7 [boundary] <-> Menaquinone 7 [cytosol] | several | - | - | -
NADH dehydrogenase (menaquinone-7 & 4 protons) | NADH [cytosol] + 5 H+ [cytosol] + Menaquinone 7 [cytosol] -> NAD [cytosol] + mql7 [cytosol] + 4 H+ [extracellularC] | several | 1.6.5.3 | - | -
NADH dehydrogenase (Menaquinone 7 & 2 protons) | NADH [cytosol] + 3 H+ [cytosol] + Menaquinone 7 [cytosol] -> NAD [cytosol] + mql7 [cytosol] + 2 H+ [extracellularC] | several | - | - | -
t_2-Demethylmenaquinone 8 | 2-Demethylmenaquinone 8 [boundary] <-> 2-Demethylmenaquinone 8 [cytosol] | several | - | - | -
NADH dehydrogenase (demethylmenaquinone-8 & 3 protons) (periplasm) | NADH [cytosol] + 2-Demethylmenaquinone 8 [cytosol] + H+ [extracellularC] -> NAD [cytosol] + 2-Demethylmenaquinol 8 [cytosol] | several | 1.6.5.3 | - | -
NADH dehydrogenase (demethylmenaquinone-8 & 2.8 protons) | NADH [cytosol] + 3.8 H+ [cytosol] + 2-Demethylmenaquinone 8 [cytosol] -> NAD [cytosol] + 2-Demethylmenaquinol 8 [cytosol] + 2.8 H+ [extracellularC] | several | 1.6.5.3 | - | -
t_Menaquinone 8 | Menaquinone 8 [boundary] <-> Menaquinone 8 [cytosol] | several | - | - | -
NADH dehydrogenase (menaquinone-8 & 3 protons) (periplasm) | NADH [cytosol] + 4 H+ [cytosol] + Menaquinone 8 [cytosol] -> NAD [cytosol] + Menaquinol 8 [cytosol] + 3 H+ [extracellularC] | several | 1.6.5.3 | - | -
NADH dehydrogenase (menaquinone-8 & 2 protons) | NADH [cytosol] + 3 H+ [cytosol] + Menaquinone 8 [cytosol] -> NAD [cytosol] + Menaquinol 8 [cytosol] + 2 H+ [extracellularC] | several | 1.6.5.3 | - | -
t_Ubiquinone-8 | Ubiquinone-8 [boundary] <-> Ubiquinone-8 [cytosol] | several | - | - | -
t_2-Oxobutyrate | 2-Oxobutyrate [boundary] <-> 2-Oxobutyrate [cytosol] | several | - | - | -
t_3MOP | 3MOP [boundary] <-> 3MOP [cytosol] | several | - | - | -
t_ABEE | ABEE [boundary] <-> ABEE [cytosol] | several | - | - | -
t_Neu5Ac | Neu5Ac [boundary] <-> Neu5Ac [cytosol] | several | - | - | -
t_Glycerol-3-phosphate | Glycerol-3-phosphate [boundary] <-> Glycerol-3-phosphate [cytosol] | several | - | - | -
t_H+ | H+ [boundary] <-> H+ [cytosol] | several | - | - | -
t_Nicotinamide ribonucleotide | Nicotinamide ribonucleotide [boundary] <-> Nicotinamide ribonucleotide [cytosol] | several | - | - | -
t_PAN | PAN [boundary] <-> PAN [cytosol] | several | - | - | -
t_Pyridoxal phosphate | Pyridoxal phosphate [boundary] <-> Pyridoxal phosphate [cytosol] | several | - | - | -
t_Zn2+ | Zn2+ [boundary] <-> Zn2+ [cytosol] | several | - | - | -
t_1,2-Diacyl-sn-glycerol dioctadecanoyl | 1,2-Diacyl-sn-glycerol dioctadecanoyl [boundary] <-> 1,2-Diacyl-sn-glycerol dioctadecanoyl [cytosol] | several | - | - | -
t_meso-2,6-Diaminopimelate | meso-2,6-Diaminopimelate [boundary] <-> meso-2,6-Diaminopimelate [cytosol] | several | - | - | -
t_L-Serine | L-Serine [boundary] <-> L-Serine [cytosol] | several | - | - | -
t_D-Fructose | D-Fructose [boundary] <-> D-Fructose [cytosol] | several | - | - | -
t_D-Mannose | D-Mannose [boundary] <-> D-Mannose [cytosol] | several | - | - | -
t_L-Rhamnose | L-Rhamnose [boundary] <-> L-Rhamnose [cytosol] | several | - | - | -
t_beta D-Galactose | beta D-Galactose [boundary] <-> beta D-Galactose [cytosol] | several | - | - | -
t_L-Fucose | L-Fucose [boundary] <-> L-Fucose [cytosol] | several | - | - | -
t_Arabinan | Arabinan [boundary] <-> Arabinan [cytosol] | several | - | - | -
t_Starch | Starch [boundary] <-> Starch [cytosol] | several | - | - | -
t_octanoate | octanoate [boundary] <-> octanoate [cytosol] | several | - | - | -
t_Melibiose | Melibiose [boundary] <-> Melibiose [cytosol] | several | - | - | -
t_Amylose | Amylose [boundary] <-> Amylose [cytosol] | several | - | - | -
t_Raffinose_Melitose | Melitose [boundary] <-> Melitose [cytosol] | several | - | - | -
t_Isovaleric_acid | Isovaleric acid [boundary] <-> Isovaleric acid [cytosol] | several | - | - | -
t_H2O2 | H2O2 [boundary] <-> H2O2 [cytosol] | several | - | - | -
t_Nitric_oxide | NO [boundary] <-> NO [cytosol] | several | - | - | -
NADH dehydrogenase (ubiquinone-8 & 3 protons) (periplasm) | NADH [cytosol] + 4 H+ [cytosol] + Ubiquinone-8 [cytosol] -> NAD [cytosol] + Ubiquinol-8 [cytosol] + 3 H+ [extracellularC] | several | 1.6.5.3 | - | -
NADH:ubiquinone oxidoreductase | QH2 [cytosol] -> Q [cytosol] + 2 H+ [extracellularC] | several | 1.6.5.3, 1.6.99.3 | - | -
NADH dehydrogenase (ubiquinone-8 & 4 protons) | NADH [cytosol] + 5 H+ [cytosol] + Ubiquinone-8 [cytosol] -> NAD [cytosol] + Ubiquinol-8 [cytosol] + 4 H+ [extracellularC] | several | 1.6.5.3 | - | -
NADH dehydrogenase (methylmenaquinone-7 & 4 protons) | NADH [cytosol] + 5 H+ [cytosol] + methylmenaquinone 7 [cytosol] -> NAD [cytosol] + methymenaquinol 7 [cytosol] + 4 H+ [extracellularC] | several | 1.6.5.3 | - | -
NADH dehydrogenase (ubiquinone-8 & 3.5 protons) | NADH [cytosol] + 4.5 H+ [cytosol] + Ubiquinone-8 [cytosol] -> NAD [cytosol] + Ubiquinol-8 [cytosol] + 3.5 H+ [extracellularC] | several | 1.6.5.3 | - | -
t_Sulfite | Sulfite [boundary] <-> Sulfite [cytosol] | several | - | - | -